A KEGG organism pathway
Organism: Actinoplanes ianthinogenes (Prokaryotes > Bacteria > Actinomycetota > Actinoplanes)
Genes are placed on KEGG's reference pathway by orthology. The organism may not use every step.

Genes
- nth (Aiant_39670): endonuclease III [K10773; EC 3.2.2.-, 4.2.99.18]
- ung (Aiant_50090): uracil-DNA glycosylase [K03648; EC 3.2.2.27]
- Aiant_39120: A/G-specific adenine glycosylase [K03575; EC 3.2.2.31]
- Aiant_20530: putative 3-methyladenine DNA glycosylase [K03652; EC 3.2.2.21]
- mutM (Aiant_31550): formamidopyrimidine-DNA glycosylase [K10563; EC 3.2.2.23, 4.2.99.18]
- Aiant_41700: formamidopyrimidine-DNA glycosylase [K10563; EC 3.2.2.23, 4.2.99.18]
- nei_1 (Aiant_30150): putative endonuclease 8 2 [K05522; EC 3.2.2.-, 4.2.99.18]
- nei_2 (Aiant_33620): endonuclease VIII [K05522; EC 3.2.2.-, 4.2.99.18]
- Aiant_35400: putative 3-methyladenine DNA glycosylase AlkA [K13529; EC 3.2.2.21]
- Aiant_37060: hypothetical protein [K01246; EC 3.2.2.20]
- Aiant_62340: mismatch-specific DNA-glycosylase [K03649; EC 3.2.2.28]
- dpo (Aiant_30050): uracil-DNA glycosylase [K21929; EC 3.2.2.27]
- Aiant_51020: uracil-DNA glycosylase [K21929; EC 3.2.2.27]
- xthA (Aiant_10970): exodeoxyribonuclease III [K01142; EC 3.1.11.2]
- Aiant_26170: hypothetical protein [K01142; EC 3.1.11.2]
- nfo_1 (Aiant_42460): deoxyribonuclease IV [K01151; EC 3.1.21.2]
- nfo_2 (Aiant_60350): putative endonuclease 4 [K01151; EC 3.1.21.2]
- Aiant_61610: DNA polymerase (POL I) [K02335; EC 2.7.7.7]
- Aiant_32270: hypothetical protein [K01972; EC 6.5.1.2]
- ligA2 (Aiant_77540): DNA ligase 2 [K01972; EC 6.5.1.2]

This pathway is Base excision repair - Actinoplanes ianthinogenes.
KEGG pathway aih03410
Class: Genetic Information Processing > Replication and repair
